Pathway: Styrene degradation - Gimesia aquarii
KEGG pathway gaw00643
Organism: Gimesia aquarii (Prokaryotes > Bacteria > Planctomycetota > Gimesia)
Projected from a reference pathway through KEGG orthologs, so not all of it need apply to this organism.
Only part of this genome's gene assignments is listed here.
Class: Metabolism > Xenobiotics biodegradation and metabolism

Reactions:
Acrylamide => Acrylic acid. Acrylic acid + Ammonia <=> Acrylamide + H2O (R05551, EC 3.5.1.4). Catalysed by amidase: gatA_1 (V144x_19080).
2-Phenylacetamide => Phenylacetic acid. 2-Phenylacetamide + H2O <=> Phenylacetic acid + Ammonia (R02540, EC 3.5.1.4). Catalysed by amidase: gatA_1.
Phenylacetonitrile => Phenylacetic acid. Phenylacetonitrile + 2 H2O <=> Phenylacetic acid + Ammonia (R07855, EC 3.5.5.1). Catalysed by nitrilase: V144x_47600.
